Protein biosynthesis > ribosome biogenesis > large ribosomal subunit (LSU) > LSU proteome > component RPL10
Chenopodium quinoa, MapMan bin assignment (PLAZA 5.0)

Identifier: 17.1.2.1.9
Parent bin: Protein biosynthesis > ribosome biogenesis > large ribosomal subunit (LSU) > LSU proteome

Genes assigned to this bin (4):
LOC110698116, LOC110699053, LOC110721614, LOC110730545
